Pathway: Other glycan degradation - Luteimicrobium xylanilyticum
KEGG pathway lxl00511
Organism: Luteimicrobium xylanilyticum (Prokaryotes > Bacteria > Actinomycetota > Luteimicrobium)
The steps and any description are KEGG's general ones. This genome's genes are matched to them by orthology.
Class: Metabolism > Glycan biosynthesis and metabolism

## Genes
KDY119_02465: Beta-N-acetylhexosaminidase [K12373; EC 3.2.1.52]
KDY119_02685: Beta-N-acetylhexosaminidase [K12373; EC 3.2.1.52]
KDY119_02868: Beta-N-acetylhexosaminidase [K12373; EC 3.2.1.52]
KDY119_03260: Alpha-mannosidase [K01191; EC 3.2.1.24]
KDY119_02480: Beta-mannosidase [K01192; EC 3.2.1.25]
KDY119_03478: Beta-mannosidase [K01192; EC 3.2.1.25]
KDY119_02798: Beta-mannosidase [K01192; EC 3.2.1.25]
fucA (KDY119_02304): Alpha-L-fucosidase [K01206; EC 3.2.1.51]
KDY119_03500: Alpha-L-fucosidase [K15923; EC 3.2.1.51]
KDY119_03486: Glucosylceramidase [K01201; EC 3.2.1.45]
srfJ (KDY119_00171): Glucosylceramidase [K01201; EC 3.2.1.45]
